L-asparagine biosynthesis in Oikopleura dioica

Class: Amino-acid biosynthesis. Proteins placed by automatic annotation (unreviewed entries).

Other members. Genes: GSOID_T00002806001 (E4XSN5)
